L-proline degradation into L-glutamate in Sporormia fimetaria CBS 119925

Class: Amino-acid degradation. Proteins placed by automatic annotation (unreviewed entries).

Sub-pathway: L-glutamate from L-proline
Step 2 of 2: L-glutamate gamma-semialdehyde dehydrogenase (EC 1.2.1.88). Genes: M011DRAFT_401425 (A0A6A6VD56)
  L-glutamate 5-semialdehyde + NAD(+) + H2O = L-glutamate + NADH + 2 H(+) [RHEA:30235]
